A KEGG organism pathway
Organism: Postia placenta (Eukaryotes > Fungi > Basidiomycetes > Agaricomycetes)
Derived from the reference map by orthology, which does not show that the pathway is active here.
Only part of this genome's gene assignments is listed here.

## Genes
- PP2A-2 (POSPLDRAFT_122071): serine threonine protein phosphatase 2A [K04382; EC 3.1.3.16]
- PP2A-3 (POSPLDRAFT_90738): serine/threonine protein phosphatase 2A [K04382; EC 3.1.3.16]
- POSPLDRAFT_103326: predicted protein [K08726; EC 3.3.2.10, 3.1.3.76]

The pathway described above: Cornified envelope formation - Postia placenta
KEGG pathway ppl04382
Class: Organismal Systems > Development and regeneration
